# Secondary metabolism > phenolics > flavonoid biosynthesis > polyketide/acetate pathway > enoyl-CoA hydratase (ECH)

Organism: Brassica rapa
Source: MapMan bin assignment (PLAZA 5.0)

Genes assigned to this bin (1):
- BraA08t35500Z

Identifier: 9.2.2.1.1
Parent bin: Secondary metabolism > phenolics > flavonoid biosynthesis > polyketide/acetate pathway
